A KEGG organism pathway
Organism: Allobranchiibius sp. GilTou73 (Prokaryotes > Bacteria > Actinomycetota > Allobranchiibius)
Projected from a reference pathway through KEGG orthologs, so not all of it need apply to this organism.

Reactions:
- L-Asparagine => L-Aspartate. L-Asparagine + H2O <=> L-Aspartate + Ammonia (R00485, EC 3.5.1.1). Catalysed by L-asparaginase / beta-aspartyl-peptidase: LVQ62_11480.
- 3-Cyano-L-alanine => gamma-Glutamyl-beta-cyanoalanine. 3-Cyano-L-alanine + L-Glutamate <=> gamma-Glutamyl-beta-cyanoalanine + H2O (R03970, EC 2.3.2.2). Catalysed by gamma-glutamyltranspeptidase / glutathione hydrolase: LVQ62_01785.
- 3-Aminopropiononitrile => gamma-Glutamyl-beta-aminopropiononitrile. 3-Aminopropiononitrile + L-Glutamate <=> gamma-Glutamyl-beta-aminopropiononitrile + H2O (R03971, EC 2.3.2.2). Catalysed by gamma-glutamyltranspeptidase / glutathione hydrolase: LVQ62_01785.
- Dhurrin => (S)-4-Hydroxymandelonitrile. Dhurrin + H2O <=> (S)-4-Hydroxymandelonitrile + beta-D-Glucose (R10035, EC 3.2.1.21). Catalysed by beta-glucosidase: LVQ62_10645.
- Glycine <=> L-Serine. 5,10-Methylenetetrahydrofolate + Glycine + H2O <=> Tetrahydrofolate + L-Serine (R00945, EC 2.1.2.1). Catalysed by glycine hydroxymethyltransferase: LVQ62_08600.
- Prunasin => Mandelonitrile. Prunasin + H2O <=> Mandelonitrile + D-Glucose (R02558, EC 3.2.1.21). Catalysed by beta-glucosidase: LVQ62_10645.
- Amygdalin => Prunasin. Prunasin + D-Glucose <=> Amygdalin + H2O (R02985, EC 3.2.1.21). Catalysed by beta-glucosidase: LVQ62_10645.
- Lotaustralin => (2R)-2-Hydroxy-2-methylbutanenitrile. Lotaustralin + H2O <=> (2R)-2-Hydroxy-2-methylbutanenitrile + beta-D-Glucose (R10039, EC 3.2.1.21). Catalysed by beta-glucosidase: LVQ62_10645.
- Linamarin => Acetone cyanohydrin. Linamarin + H2O <=> Acetone cyanohydrin + beta-D-Glucose (R10040, EC 3.2.1.21). Catalysed by beta-glucosidase: LVQ62_10645.

Name of this pathway: Cyanoamino acid metabolism - Allobranchiibius sp. GilTou73
KEGG pathway alx00460
Class: Metabolism > Metabolism of other amino acids
